Organism: Vibrio aquaticus. Proteins placed by automatic annotation (unreviewed entries).

Member: chorismate lyase (EC 4.1.3.40). Genes: ubiC (EJ063_18995, A0A3S0ML97)
  chorismate = 4-hydroxybenzoate + pyruvate [RHEA:16505]
Member: 4-hydroxybenzoate polyprenyltransferase (EC 2.5.1.39). Genes: ubiA (EJ063_19000, A0A432CTA2)
  all-trans-octaprenyl diphosphate + 4-hydroxybenzoate = 4-hydroxy-3-(all-trans-octaprenyl)benzoate + diphosphate [RHEA:27782]
Member: 2-methoxy-6-polyprenyl-1,4-benzoquinol methylase (EC 2.1.1.201); demethylmenaquinone methyltransferase (EC 2.1.1.163). Genes: ubiE (EJ063_17220, A0A3S0MLQ3)
  a 2-methoxy-6-(all-trans-polyprenyl)benzene-1,4-diol + S-adenosyl-L-methionine = a 5-methoxy-2-methyl-3-(all-trans-polyprenyl)benzene-1,4-diol + S-adenosyl-L-homocysteine + H(+) [RHEA:28286]
  a 2-demethylmenaquinol + S-adenosyl-L-methionine = a menaquinol + S-adenosyl-L-homocysteine + H(+) [RHEA:42640]
Member: 3-demethylubiquinol 3-O-methyltransferase (EC 2.1.1.64); 2-polyprenyl-6-hydroxyphenol methylase (EC 2.1.1.222). Genes: ubiG (EJ063_08145, A0A432CXW7)
  a 3-demethylubiquinol + S-adenosyl-L-methionine = a ubiquinol + S-adenosyl-L-homocysteine + H(+) [RHEA:44380]
  a 3-(all-trans-polyprenyl)benzene-1,2-diol + S-adenosyl-L-methionine = a 2-methoxy-6-(all-trans-polyprenyl)phenol + S-adenosyl-L-homocysteine + H(+) [RHEA:31411]
Other members. Genes: ubiK (EJ063_17315, A0A3S0P4E6), EJ063_17535 (A0A3S0Q024), ubiU (EJ063_09390, A0A3S0V314), ubiJ (EJ063_17225, A0A432CSQ3), ubiB (EJ063_17230, A0A432CUI3), EJ063_09105 (A0A432CVR3), EJ063_09110 (A0A432CVV3), ubiT (EJ063_09400, A0A432CVW9), ubiV (EJ063_09385, A0A432CW13), EJ063_10375 (A0A432CZ70)

Pathway: ubiquinone biosynthesis (cofactor biosynthesis) in Vibrio aquaticus.
